Chromatin organisation > chromatin structure > DNA wrapping > histone (H4)
Petunia axillaris, MapMan bin assignment (PLAZA 5.0)

Identifier: 12.1.1.4
Parent bin: Chromatin organisation > chromatin structure > DNA wrapping

Genes assigned to this bin (12):
Peaxi162Scf00568g00061, Peaxi162Scf00015g10238, Peaxi162Scf00015g00163, Peaxi162Scf00836g00037, Peaxi162Scf00406g00128, Peaxi162Scf00060g00003, Peaxi162Scf71358g00001, Peaxi162Scf00836g00036, Peaxi162Scf00986g00001, Peaxi162Scf00679g00110, Peaxi162Scf00066g00093, Peaxi162Scf00015g00162
